Organism: Homo sapiens
Evidence: text mining, prediction, high-throughput screens or automatic expansion of pathway diagrams; not curated as such by hand

Text-mined or predicted regulation:
- Transcription factors without a cited paper, each regulates transcription of [this gene product]: MITF [PAZAR, DoRothEA confidence D]

Intercellular roles and location: cell surface, extracellular, plasma membrane, plasma membrane transmembrane, receptor, transmembrane

Target: OR7C2
Identifier: O60412
Protein name: Olfactory receptor 7C2